Galactose metabolism in Ruminococcus callidus ATCC 2776001
Subsystem of AGORA2 Ruminococcus callidus ATCC 2776001, a genome-scale metabolic model of Ruminococcus callidus ATCC 2776001, version 2.01. It holds 6 reactions and 7 genes.

1. b-galactosidase (LACZ), EC 3.2.1.23
   H2O + Lactose -> D-Galactose + D-glucose  (cytosol)
   Genes: (g.215865.CDS.2078 or g.215865.CDS.632) or (g.215865.CDS.632 or g.215865.CDS.2078)

2. Galactokinase (GALK), EC 2.7.1.6
   ATP + D-Galactose -> ADP + D-galactopyranose 1-phosphate + H+  (cytosol)
   Genes: g.215865.CDS.2523 or g.215865.CDS.1865

3. Galactose-1-Phosphate Uridylyltransferase (GALT), EC 2.7.7.10, 2.7.7.64
   D-galactopyranose 1-phosphate + H+ + UTP <-> Diphosphate + UDP-D-galactose(2-)  (cytosol)
   Genes: g.215865.CDS.1683

4. UDPglucose 4-Epimerase (UDPG4E), EC 5.1.3.2
   UDPglucose <-> UDP-D-galactose(2-)  (cytosol)
   Genes: g.215865.CDS.1516 or g.215865.CDS.2511

5. UDPglucose-Hexose-1-Phosphate Uridylyltransferase (UGLT), EC 2.7.7.12
   D-galactopyranose 1-phosphate + UDPglucose <-> D-Glucose 1-phosphate + UDP-D-galactose(2-)  (cytosol)

6. UTP-glucose-1-phosphate uridylyltransferase (irreversible) (GALUi), EC 2.7.7.64, 2.7.7.9
   D-Glucose 1-phosphate + H+ + UTP -> Diphosphate + UDPglucose  (cytosol)

Genes: g.215865.CDS.2523, g.215865.CDS.1865, g.215865.CDS.1683, g.215865.CDS.2078, g.215865.CDS.632, g.215865.CDS.1516, g.215865.CDS.2511